Organism: Nostoc flagelliforme CCNUN1. Proteins placed by automatic annotation (unreviewed entries).

Sub-pathway: IMP from 5-formamido-1-(5-phospho-D-ribosyl)imidazole-4-carboxamide
Step 1 of 1: IMP cyclohydrolase (EC 3.5.4.10); phosphoribosylaminoimidazolecarboxamide formyltransferase (EC 2.1.2.3). Genes: purH (COO91_01723, A0A2K8SK77)
  IMP + H2O = 5-formamido-1-(5-phospho-D-ribosyl)imidazole-4-carboxamide [RHEA:18445]
  (6R)-10-formyltetrahydrofolate + 5-amino-1-(5-phospho-beta-D-ribosyl)imidazole-4-carboxamide = 5-formamido-1-(5-phospho-D-ribosyl)imidazole-4-carboxamide + (6S)-5,6,7,8-tetrahydrofolate [RHEA:22192]

Sub-pathway: N(1)-(5-phospho-D-ribosyl)glycinamide from 5-phospho-alpha-D-ribose 1-diphosphate
Step 1 of 2: amidophosphoribosyltransferase (EC 2.4.2.14). Genes: purF (COO91_02320, A0A2K8SLW9)
  5-phospho-beta-D-ribosylamine + L-glutamate + diphosphate = 5-phospho-alpha-D-ribose 1-diphosphate + L-glutamine + H2O [RHEA:14905]
Step 2 of 2: phosphoribosylamine--glycine ligase (EC 6.3.4.13). Genes: purD (COO91_00167, A0A2K8SFZ0)
  5-phospho-beta-D-ribosylamine + glycine + ATP = N(1)-(5-phospho-beta-D-ribosyl)glycinamide + ADP + phosphate + H(+) [RHEA:17453]

Sub-pathway: N(2)-formyl-N(1)-(5-phospho-D-ribosyl)glycinamide from N(1)-(5-phospho-D-ribosyl)glycinamide (10-formyl THF route)
Step 1 of 1: phosphoribosylglycinamide formyltransferase 1 (EC 2.1.2.2). Genes: purN (COO91_06254, A0A2K8SZQ2)
  N(1)-(5-phospho-beta-D-ribosyl)glycinamide + (6R)-10-formyltetrahydrofolate = N(2)-formyl-N(1)-(5-phospho-beta-D-ribosyl)glycinamide + (6S)-5,6,7,8-tetrahydrofolate + H(+) [RHEA:15053]

Sub-pathway: N(2)-formyl-N(1)-(5-phospho-D-ribosyl)glycinamide from N(1)-(5-phospho-D-ribosyl)glycinamide (formate route)
Step 1 of 1: phosphoribosylglycinamide formyltransferase 2 (EC 6.3.1.21). Genes: purT (COO91_04718, A0A2K8STR6)
  N(1)-(5-phospho-beta-D-ribosyl)glycinamide + formate + ATP = N(2)-formyl-N(1)-(5-phospho-beta-D-ribosyl)glycinamide + ADP + phosphate + H(+) [RHEA:24829]

Sub-pathway: 5-amino-1-(5-phospho-D-ribosyl)imidazole from N(2)-formyl-N(1)-(5-phospho-D-ribosyl)glycinamide
Step 1 of 2: phosphoribosylformylglycinamidine synthase (EC 6.3.5.3). Genes: purS (COO91_00471, A0A2K8SGP9), purL (COO91_02321, A0A2K8SLV1)
  N(2)-formyl-N(1)-(5-phospho-beta-D-ribosyl)glycinamide + L-glutamine + ATP + H2O = 2-formamido-N(1)-(5-O-phospho-beta-D-ribosyl)acetamidine + L-glutamate + ADP + phosphate + H(+) [RHEA:17129]
Step 1 of 2: phosphoribosylformylglycinamidine synthase (EC 6.3.5.3); glutaminase (EC 3.5.1.2). Genes: purQ (COO91_00473, A0A2K8SGP6)
  N(2)-formyl-N(1)-(5-phospho-beta-D-ribosyl)glycinamide + L-glutamine + ATP + H2O = 2-formamido-N(1)-(5-O-phospho-beta-D-ribosyl)acetamidine + L-glutamate + ADP + phosphate + H(+) [RHEA:17129]
  L-glutamine + H2O = L-glutamate + NH4(+) [RHEA:15889]

Sub-pathway: 5-amino-1-(5-phospho-D-ribosyl)imidazole-4-carboxylate from 5-amino-1-(5-phospho-D-ribosyl)imidazole (N5-CAIR route)
Step 1 of 2: 5-(carboxyamino)imidazole ribonucleotide synthase (EC 6.3.4.18). Genes: purK (COO91_04248, A0A2K8SSI6)
  5-amino-1-(5-phospho-beta-D-ribosyl)imidazole + hydrogencarbonate + ATP = 5-carboxyamino-1-(5-phospho-D-ribosyl)imidazole + ADP + phosphate + 2 H(+) [RHEA:19317]
Step 2 of 2: 5-(carboxyamino)imidazole ribonucleotide mutase (EC 5.4.99.18). Genes: purE (COO91_01533, A0A2K8SK24)
  5-carboxyamino-1-(5-phospho-D-ribosyl)imidazole + H(+) = 5-amino-1-(5-phospho-D-ribosyl)imidazole-4-carboxylate [RHEA:13193]

Sub-pathway: 5-amino-1-(5-phospho-D-ribosyl)imidazole-4-carboxamide from 5-amino-1-(5-phospho-D-ribosyl)imidazole-4-carboxylate
Step 1 of 2: phosphoribosylaminoimidazolesuccinocarboxamide synthase (EC 6.3.2.6). Genes: purC (COO91_03901, A0A2K8SR51)
  5-amino-1-(5-phospho-D-ribosyl)imidazole-4-carboxylate + L-aspartate + ATP = (2S)-2-[5-amino-1-(5-phospho-beta-D-ribosyl)imidazole-4-carboxamido]succinate + ADP + phosphate + 2 H(+) [RHEA:22628]
Step 2 of 2: adenylosuccinate lyase (EC 4.3.2.2). Genes: COO91_03491 (A0A2K8SQ07)
  (2S)-2-[5-amino-1-(5-phospho-beta-D-ribosyl)imidazole-4-carboxamido]succinate = 5-amino-1-(5-phospho-beta-D-ribosyl)imidazole-4-carboxamide + fumarate [RHEA:23920]
  N(6)-(1,2-dicarboxyethyl)-AMP = fumarate + AMP [RHEA:16853]

Sub-pathway: formate from 10-formyl-5,6,7,8-tetrahydrofolate
Step 1 of 1: formyltetrahydrofolate deformylase (EC 3.5.1.10). Genes: purU (COO91_07622, A0A2K8T1J4)
  (6R)-10-formyltetrahydrofolate + H2O = (6S)-5,6,7,8-tetrahydrofolate + formate + H(+) [RHEA:19833]

Pathway: IMP biosynthesis via de novo pathway (purine metabolism) in Nostoc flagelliforme CCNUN1.
